Pathway: Propanoate metabolism - Halobacillus shinanisalinarum
KEGG pathway hshi00640
Organism: Halobacillus shinanisalinarum (Prokaryotes > Bacteria > Bacilli > Halobacillus)
The steps and any description are KEGG's general ones. This genome's genes are matched to them by orthology.
Class: Metabolism > Carbohydrate metabolism

## Reactions
* Propanoyl-CoA <=> Propenoyl-CoA. Electron-transferring flavoprotein + Propanoyl-CoA <=> Reduced electron-transferring flavoprotein + Propenoyl-CoA (R04432, EC 1.3.8.1). Catalysed by butyryl-CoA dehydrogenase: MUO14_08685.
* Propenoyl-CoA <=> 3-Hydroxypropionyl-CoA. 3-Hydroxypropionyl-CoA <=> Propenoyl-CoA + H2O (R03045, EC 4.2.1.17). Catalysed by enoyl-CoA hydratase: MUO14_18605.
* 3-Oxopropanoate => Acetyl-CoA. 3-Oxopropanoate + CoA + NAD+ <=> Acetyl-CoA + CO2 + NADH + H+ (R00705, EC 1.2.1.18, 1.2.1.27). Catalysed by malonate-semialdehyde dehydrogenase (acetylating) / methylmalonate-semialdehyde dehydrogenase: MUO14_06730, MUO14_23605.
* 3-Oxopropanoate => Acetyl-CoA. 3-Oxopropanoate + CoA + NADP+ <=> Acetyl-CoA + CO2 + NADPH + H+ (R00706, EC 1.2.1.18). Catalysed by malonate-semialdehyde dehydrogenase (acetylating) / methylmalonate-semialdehyde dehydrogenase: MUO14_06730, MUO14_23605.
* Propanoyl-CoA => (S)-Methylmalonyl-CoA. ATP + Propanoyl-CoA + HCO3- <=> ADP + Orthophosphate + (S)-Methylmalonyl-CoA (R01859, EC 6.4.1.3). Catalysed by propionyl-CoA carboxylase beta subunit: MUO14_01310.
* (S)-Methylmalonyl-CoA <=> (R)-Methylmalonyl-CoA. (R)-Methylmalonyl-CoA <=> (S)-Methylmalonyl-CoA (R02765, EC 5.1.99.1). Catalysed by methylmalonyl-CoA/ethylmalonyl-CoA epimerase: MUO14_10475.
* (R)-Methylmalonyl-CoA <=> Succinyl-CoA (R00833, EC 5.4.99.2). Catalysed by methylmalonyl-CoA mutase, N-terminal domain: MUO14_01320.
* 2-Methylcitrate => (Z)-But-2-ene-1,2,3-tricarboxylate. 2-Methylcitrate <=> (Z)-But-2-ene-1,2,3-tricarboxylate + H2O (R04424, EC 4.2.1.79). Catalysed by 2-methylcitrate dehydratase: MUO14_22645.
* (2S,3R)-3-Hydroxybutane-1,2,3-tricarboxylate <=> Succinate. (2S,3R)-3-Hydroxybutane-1,2,3-tricarboxylate <=> Pyruvate + Succinate (R00409, EC 4.1.3.30). Catalysed by methylisocitrate lyase: prpB (MUO14_22640).
* Propanoyl-CoA <=> Propionyladenylate. Propionyladenylate + CoA <=> AMP + Propanoyl-CoA (R00926, EC 6.2.1.1). Catalysed by acetyl-CoA synthetase: MUO14_00175, acsA (MUO14_11930), acsA (MUO14_14250), MUO14_19120.
* Propionyladenylate <=> Propanoate. ATP + Propanoate <=> Diphosphate + Propionyladenylate (R01354, EC 6.2.1.1). Catalysed by acetyl-CoA synthetase: MUO14_00175, acsA, MUO14_19120.
* Propanoyl phosphate <=> Propanoyl-CoA. Propanoyl-CoA + Orthophosphate <=> Propanoyl phosphate + CoA (R00921, EC 2.3.1.8). Catalysed by phosphate acetyltransferase: pta (MUO14_08885).
* Thiamin diphosphate + 2-Oxobutanoate => 2-(alpha-Hydroxypropyl)thiamine diphosphate. 2-Oxobutanoate + Thiamin diphosphate <=> 2-(alpha-Hydroxypropyl)thiamine diphosphate + CO2 (R10996, EC 1.2.4.4). Catalysed by 2-oxoisovalerate dehydrogenase E1 component subunit alpha: MUO14_01355, pdhA (MUO14_16380); 2-oxoisovalerate dehydrogenase E1 component subunit beta: MUO14_01350.
* 2-(alpha-Hydroxypropyl)thiamine diphosphate + Enzyme N6-(lipoyl)lysine <=> Enzyme N6-(S-propyldihydrolipoyl)lysine + Thiamin diphosphate (R10997, EC 1.2.4.4). Catalysed by 2-oxoisovalerate dehydrogenase E1 component subunit alpha: MUO14_01355, pdhA; 2-oxoisovalerate dehydrogenase E1 component subunit beta: MUO14_01350.
* Enzyme N6-(S-propyldihydrolipoyl)lysine => Enzyme N6-(dihydrolipoyl)lysine + Propanoyl-CoA. Propanoyl-CoA + Enzyme N6-(dihydrolipoyl)lysine <=> CoA + Enzyme N6-(S-propyldihydrolipoyl)lysine (R10998, EC 2.3.1.168). Catalysed by 2-oxoisovalerate dehydrogenase E2 component (dihydrolipoyl transacylase): MUO14_01345.
* Enzyme N6-(dihydrolipoyl)lysine => Enzyme N6-(lipoyl)lysine. Enzyme N6-(dihydrolipoyl)lysine + NAD+ <=> Enzyme N6-(lipoyl)lysine + NADH + H+ (R07618, EC 1.8.1.4). Catalysed by dihydrolipoyl dehydrogenase: lpdA (MUO14_01360), lpdA (MUO14_21960).
* Propanoate <=> Propanoyl phosphate. ATP + Propanoate <=> ADP + Propanoyl phosphate (R01353, EC 2.7.2.1). Catalysed by acetate kinase: MUO14_03990.
* Propenoyl-CoA => Propanoyl-CoA. Propanoyl-CoA + NADP+ <=> Propenoyl-CoA + NADPH + H+ (R00919, EC 1.3.1.-). Catalysed by acrylyl-CoA reductase (NADPH): MUO14_18930.
* beta-Alanine <=> 3-Oxopropanoate. beta-Alanine + 2-Oxoglutarate <=> 3-Oxopropanoate + L-Glutamate (R00908, EC 2.6.1.19). Catalysed by 4-aminobutyrate aminotransferase / (S)-3-amino-2-methylpropionate transaminase / 5-aminovalerate transaminase: gabT (MUO14_17670).
* Acetyl-CoA => Malonyl-CoA. ATP + Acetyl-CoA + HCO3- <=> ADP + Orthophosphate + Malonyl-CoA (R00742, EC 6.4.1.2). Catalysed by acetyl-CoA carboxylase, biotin carboxylase subunit: MUO14_00150, accC (MUO14_01470); acetyl-CoA carboxylase carboxyl transferase subunit alpha: accA (MUO14_03885); acetyl-CoA carboxylase carboxyl transferase subunit beta: accD (MUO14_03890); acetyl-CoA carboxylase biotin carboxyl carrier protein: MUO14_00155, accB (MUO14_01475).
* (S)-Methylmalonate semialdehyde => Propanoyl-CoA. (S)-Methylmalonate semialdehyde + CoA + NAD+ <=> Propanoyl-CoA + CO2 + NADH + H+ (R00935, EC 1.2.1.27). Catalysed by malonate-semialdehyde dehydrogenase (acetylating) / methylmalonate-semialdehyde dehydrogenase: MUO14_06730, MUO14_23605.
* Succinate <=> Succinyl-CoA. ATP + Succinate + CoA <=> ADP + Orthophosphate + Succinyl-CoA (R00405, EC 6.2.1.5). Catalysed by succinyl-CoA synthetase alpha subunit: sucD (MUO14_22970); succinyl-CoA synthetase beta subunit: sucC (MUO14_22965).
* Glycerone phosphate => Methylglyoxal. Glycerone phosphate <=> Methylglyoxal + Orthophosphate (R01016, EC 4.2.3.3). Catalysed by methylglyoxal synthase: mgsA (MUO14_00700).
* (S)-Lactaldehyde <=> Methylglyoxal. (S)-Lactaldehyde + NADP+ <=> Methylglyoxal + NADPH + H+ (R02260, EC 1.1.1.283). Catalysed by methylglyoxal/glyoxal reductase: MUO14_19950.
